Protoporphyrin-IX biosynthesis in Dinoroseobacter shibae DFL 12 = DSM 16493

Class: Porphyrin-containing compound metabolism. Proteins placed by automatic annotation (unreviewed entries).

Sub-pathway: 5-aminolevulinate from glycine
Step 1 of 1: 5-aminolevulinate synthase (EC 2.3.1.37). Genes: hemA2 (Dshi_1182, A8LI70), hemA3 (Dshi_3190, A8LM14), hemA1 (Dshi_3546, A8LQ39)
  succinyl-CoA + glycine + H(+) = 5-aminolevulinate + CO2 + CoA [RHEA:12921]

Sub-pathway: coproporphyrinogen-III from 5-aminolevulinate
Step 1 of 4: porphobilinogen synthase (EC 4.2.1.24). Genes: hemB1 (Dshi_1563, A8LKU1)
  2 5-aminolevulinate = porphobilinogen + 2 H2O + H(+) [RHEA:24064]
Step 2 of 4: hydroxymethylbilane synthase (EC 2.5.1.61). Genes: hemC (Dshi_2704, A8LIJ6)
  4 porphobilinogen + H2O = hydroxymethylbilane + 4 NH4(+) [RHEA:13185]

Sub-pathway: protoporphyrinogen-IX from coproporphyrinogen-III (AdoMet route)
Step 1 of 1: coproporphyrinogen dehydrogenase (EC 1.3.98.3). Genes: hemN1 (Dshi_0541, A8LNX9), hemN2 (Dshi_0659, A8LQB9)
  coproporphyrinogen III + 2 S-adenosyl-L-methionine = protoporphyrinogen IX + 2 5'-deoxyadenosine + 2 L-methionine + 2 CO2 [RHEA:15425]

Sub-pathway: protoporphyrin-IX from protoporphyrinogen-IX
Step 1 of 1. Genes: Dshi_3452 (A8LPC0)
  protoporphyrinogen IX + 3 A = protoporphyrin IX + 3 AH2 [RHEA:62000]
